Organism: Eremomyces bilateralis CBS 781.70. Proteins placed by automatic annotation (unreviewed entries).

Member: 2-(3-amino-3-carboxypropyl)histidine synthase (EC 2.5.1.108). Genes: P152DRAFT_509669 (A0A6G1FSQ9)
  L-histidyl-[translation elongation factor 2] + S-adenosyl-L-methionine = 2-[(3S)-amino-3-carboxypropyl]-L-histidyl-[translation elongation factor 2] + S-methyl-5'-thioadenosine + H(+) [RHEA:36783]
Member: diphthine methyl ester synthase (EC 2.1.1.314). Genes: P152DRAFT_87268 (A0A6G1FYH4)
  2-[(3S)-amino-3-carboxypropyl]-L-histidyl-[translation elongation factor 2] + 4 S-adenosyl-L-methionine = diphthine methyl ester-[translation elongation factor 2] + 4 S-adenosyl-L-homocysteine + 3 H(+) [RHEA:42652]
Member. Genes: P152DRAFT_442317 (A0A6G1FTQ9)
  [3Fe-4S](1+)-[protein] + Fe(2+)-[Dph3] = [3Fe-4S](0)-[protein] + Fe(3+)-[Dph3] [RHEA:71235]
  2 [3Fe-4S](0)-[protein] + 2 Fe(2+)-[Dph3] + NADH = 2 [4Fe-4S](1+)-[protein] + 2 [Dph3] + NAD(+) + H(+) [RHEA:71239]
Other members. Genes: P152DRAFT_507016 (A0A6G1G5X2), P152DRAFT_198019 (A0A6G1GCL9)

Pathway: peptidyl-diphthamide biosynthesis (protein modification) in Eremomyces bilateralis CBS 781.70.
